L-methionine biosynthesis via salvage pathway in Hoylesella shahii DSM 15611 = JCM 12083

Class: Amino-acid biosynthesis. Proteins placed by automatic annotation (unreviewed entries).

Other members. Genes: EJ73_00104 (A0A318I226)
